A KEGG organism pathway
Organism: Caldicellulosiruptor morganii (Prokaryotes > Bacteria > other Bacillota > Caldicellulosiruptor)
The steps and any description are KEGG's general ones. This genome's genes are matched to them by orthology.

Genes
- OTK00_001726: DUF4982 domain-containing protein [K01190; EC 3.2.1.23]
- OTK00_000086: glycoside hydrolase family 2 protein [K01192; EC 3.2.1.25]
- OTK00_001868: glycoside hydrolase family 95 protein [K15923; EC 3.2.1.51]
- OTK00_002326: glucosylceramidase [K01201; EC 3.2.1.45]

This pathway is Other glycan degradation - Caldicellulosiruptor morganii.
KEGG pathway cmor00511
Class: Metabolism > Glycan biosynthesis and metabolism
